Secondary metabolism > terpenoids > carotenoid biosynthesis > carotenes > zeta-carotene isomerase (Z-ISO)
Elaeis guineensis, MapMan bin assignment (PLAZA 5.0)

Identifier: 9.1.6.1.3
Parent bin: Secondary metabolism > terpenoids > carotenoid biosynthesis > carotenes

Genes assigned to this bin (1):
- p5.00_sc00082_p0021
